Organism: Coffea canephora
Source: MapMan bin assignment (PLAZA 5.0)

Genes assigned to this bin (5):
Cc02_g21620, Cc00_g33900, Cc00_g03090, Cc11_g01940, Cc00_g16250

MapMan bin: Multi-process regulation > circadian clock system > evening element regulation > transcriptional co-activator (LNK)
Identifier: 27.1.6.1
Parent bin: Multi-process regulation > circadian clock system > evening element regulation
